Clusters of the STRING functional association network
Organism: Cavia porcellus
Each line gives the genes, then the name.

COPS7A, CUL2, GPS1, COPS2, COPS3, NEDD8, COPS5, COPS6, COPS4, H0W690_CAVPO, Elob, Vhl, NAE1, DCUN1D4, FEM1B, COPS8, FEM1A, Dcun1d3, RNF7, ENSCPOP00000025731, UBA3, ENSCPOP00000029395, UBE2M, COPS7B, Ube2f, DCUN1D5 -> Protein neddylation, and Protein deneddylation
COPS7A, CUL2, GPS1, COPS2, COPS3, COPS5, COPS6, COPS4, Elob, Vhl, COPS8, RNF7, COPS7B -> Protein deneddylation, and VCB complex
GPS1, COPS2, COPS3, COPS5, COPS6, COPS4, COPS8 -> Protein deneddylation
NEDD8, H0W690_CAVPO, NAE1, DCUN1D4, Dcun1d3, ENSCPOP00000025731, UBA3, ENSCPOP00000029395, UBE2M, Ube2f, DCUN1D5 -> Protein neddylation
NEDD8, NAE1, Dcun1d3, UBA3, UBE2M, Ube2f -> Protein neddylation
DCAF12, DCAF11, DCAF1, DDA1, CUL4A, DCAF15, DDB2, Dcaf4, DTL, USP24, DCAF6, DCAF17, CUL4B, DCAF8, DDB1, DCAF5, DCAF10 -> Cul4-RING E3 ubiquitin ligase complex
DCAF11, DCAF1, CUL4A, Dcaf4, DTL, DCAF6, CUL4B, DCAF8, DDB1, DCAF5, DCAF10 -> Cul4-RING E3 ubiquitin ligase complex
DCAF1, CUL4A, DTL, CUL4B, DDB1 -> Cul4B-RING E3 ubiquitin ligase complex, and Histone H2A phosphorylation
RAPGEF5, APBB1IP, H0V3A7_CAVPO, H0V3F2_CAVPO, PTPN13, Rapgef6, KRAS, H0VX85_CAVPO, RRAD, RAP2B, LOC100725331, SIPA1L3, LOC100713271, RASGRP4, RASGRP2, RAPGEF3, RAP1GAP, RALGPS2, RASGRP3, Rap1gap2, RAP2C, ENSCPOP00000028762, RASGRP1, SIPA1, RAPGEFL1, REM1, Rapgef2, Rap1b, RAP1A -> Rap1 signalling, and Rap protein signal transduction
APBB1IP, H0V3A7_CAVPO, H0V3F2_CAVPO, PTPN13, Rapgef6, KRAS, RAP2B, LOC100725331, LOC100713271, RASGRP4, RASGRP2, RALGPS2, RASGRP3, RAP2C, RASGRP1, REM1, Rapgef2, RAP1A -> Rap protein signal transduction, and Activation of RAS in B cells
FBXO17, FBXO11, FBXO9, CAND1, FBXO43, FBXW5, CCNE1, SKP1, BTRC, FBXW9, KDM2A, FBXO25, FBXO32, CACUL1, FBXO2, FBXL7, FBXL6, FBXL2, FBXL16, Fbxl8, WDR86, FBXO10, CAND2, FBXL15, LOC100717006, CUL1, FBXL14, FBXO16, FBXW2, Trim16, Fbxo27, RBX1, FBXW7, FBXL19, ENSCPOP00000027611, NCCRP1, ENSCPOP00000029251, FBXW11, FBXO6 -> SCF-dependent proteasomal ubiquitin-dependent protein catabolic process, and SCF complex assembly
FBXO11, FBXO9, CAND1, FBXO43, FBXW5, CCNE1, SKP1, BTRC, FBXW9, KDM2A, FBXO25, FBXO32, CACUL1, FBXO2, FBXL7, FBXL6, FBXL2, WDR86, CAND2, FBXL15, LOC100717006, CUL1, FBXL14, FBXO16, FBXW2, Trim16, Fbxo27, RBX1, FBXW7, FBXL19, ENSCPOP00000027611, ENSCPOP00000029251, FBXW11, FBXO6 -> SCF-dependent proteasomal ubiquitin-dependent protein catabolic process, and SCF complex assembly
FBXO9, CAND1, FBXO43, CCNE1, SKP1, BTRC, FBXW9, KDM2A, CACUL1, FBXO2, FBXL7, WDR86, CAND2, FBXL15, LOC100717006, CUL1, FBXO16, FBXW2, RBX1, FBXW7, FBXL19, ENSCPOP00000027611, ENSCPOP00000029251, FBXW11, FBXO6 -> SCF-dependent proteasomal ubiquitin-dependent protein catabolic process, and SCF complex assembly
FBXO9, CAND1, FBXO43, CCNE1, SKP1, BTRC, FBXW9, KDM2A, CACUL1, WDR86, CAND2, FBXL15, CUL1, FBXW2, RBX1, FBXW7, FBXL19, ENSCPOP00000027611, ENSCPOP00000029251, FBXW11 -> Mixed, incl. SCF-beta-TrCP mediated degradation of Emi1, and SCF complex assembly
FBXO9, CAND1, FBXO43, SKP1, BTRC, FBXW9, KDM2A, CACUL1, CAND2, CUL1, RBX1, FBXL19, ENSCPOP00000027611, ENSCPOP00000029251, FBXW11 -> Mixed, incl. SCF-beta-TrCP mediated degradation of Emi1, and SCF complex assembly
CAND1, FBXO43, BTRC, FBXW9, KDM2A, CUL1, RBX1, ENSCPOP00000027611, ENSCPOP00000029251, FBXW11 -> Mixed, incl. SCF-beta-TrCP mediated degradation of Emi1, and SCF complex assembly
FBXO43, BTRC, CUL1, RBX1, FBXW11 -> Mixed, incl. F-box only protein 5/43, and Zinc finger, RING-H2-type
APBB1IP, KRAS, LOC100725331, LOC100713271, RASGRP4, RASGRP2, RASGRP3, RASGRP1, REM1, RAP1A -> Activation of RAS in B cells, and Rap protein signal transduction
FBXO9, SKP1, CACUL1, CAND2, FBXL19 -> Mixed, incl. SCF complex assembly, and Found in Skp1 protein family
APBB1IP, LOC100713271, RASGRP2, RASGRP3, RAP1A -> Negative regulation of synaptic vesicle exocytosis, and T cell activation via T cell receptor contact with antigen bound to MHC molecule on antigen presenting cell
FBXO11, FBXW5, FBXO25, FBXO32, FBXL14 -> F-box only protein 25/32, and Parallel beta-helix repeat-2
Ttc3, SGTB, CAMLG, RNF126, GET3, ENSCPOP00000022546, SGTA, Serp2, UBL4A, SERP1, BAG6, GET4, GET1 -> Insertion of tail-anchored proteins into the endoplasmic reticulum membrane
RNF126, SGTA, UBL4A, BAG6, GET4 -> BAT3 complex, and SGT family
RCC1L, Usp18, DDX58, RNF19B, NFX1, OAS3, RNF114, ADAR, IFIH1, OASL, ZC3HAV1, HERC4, RSAD2, HECTD2, ZNFX1, Herc3, PARP12, EIF2AK2, TRIM25, EIF2AK3, TRANK1, EIF2AK1, LOC100717337, Parp9, DHX58, Lrrc69, ISG15, N4BP1, H0W6R5_CAVPO, KHNYN, SAMD9L, IFIT5, PARP14, ENSCPOP00000021806, OAS1, OAS2, LOC100714924, DNAJC3, Herc5, SAMD9, TRIM47, Rtp3, EIF2AK4, IFIT1B, IFIT3, ENSCPOP00000031841, DTX3L, LOC100722668 -> Mixed, incl. Antiviral mechanism by IFN-stimulated genes, and Regulation of translational initiation in response to stress
RCC1L, Usp18, DDX58, NFX1, OAS3, ADAR, IFIH1, OASL, HERC4, RSAD2, HECTD2, ZNFX1, Herc3, EIF2AK2, TRIM25, EIF2AK3, TRANK1, EIF2AK1, LOC100717337, Parp9, DHX58, Lrrc69, ISG15, H0W6R5_CAVPO, SAMD9L, IFIT5, PARP14, ENSCPOP00000021806, OAS1, OAS2, LOC100714924, DNAJC3, Herc5, SAMD9, TRIM47, Rtp3, EIF2AK4, IFIT1B, IFIT3, ENSCPOP00000031841, DTX3L, LOC100722668 -> Mixed, incl. Antiviral mechanism by IFN-stimulated genes, and Regulation of translational initiation in response to stress
Usp18, DDX58, OAS3, ADAR, IFIH1, OASL, RSAD2, ZNFX1, EIF2AK2, TRIM25, EIF2AK3, TRANK1, EIF2AK1, LOC100717337, Parp9, DHX58, ISG15, H0W6R5_CAVPO, SAMD9L, IFIT5, PARP14, ENSCPOP00000021806, OAS1, OAS2, LOC100714924, DNAJC3, Herc5, SAMD9, TRIM47, Rtp3, EIF2AK4, IFIT1B, IFIT3, ENSCPOP00000031841, DTX3L, LOC100722668 -> Mixed, incl. Antiviral mechanism by IFN-stimulated genes, and Regulation of translational initiation in response to stress
Usp18, DDX58, OAS3, IFIH1, OASL, RSAD2, EIF2AK2, TRIM25, EIF2AK3, EIF2AK1, LOC100717337, Parp9, DHX58, ISG15, H0W6R5_CAVPO, SAMD9L, IFIT5, PARP14, ENSCPOP00000021806, OAS1, OAS2, DNAJC3, Herc5, SAMD9, Rtp3, EIF2AK4, IFIT1B, IFIT3, ENSCPOP00000031841, DTX3L, LOC100722668 -> Mixed, incl. Antiviral mechanism by IFN-stimulated genes, and Regulation of translational initiation in response to stress
Usp18, DDX58, OAS3, IFIH1, OASL, RSAD2, TRIM25, LOC100717337, Parp9, DHX58, ISG15, SAMD9L, PARP14, OAS1, OAS2, Herc5, ENSCPOP00000031841, DTX3L, LOC100722668 -> Mixed, incl. OAS antiviral response, and C-terminal domain of RIG-I
Usp18, DDX58, IFIH1, OASL, RSAD2, TRIM25, DHX58, ISG15, Herc5, LOC100722668 -> Mixed, incl. C-terminal domain of RIG-I, and 2-5-oligoadenylate synthetase 1, domain 2/C-terminal
Usp18, IFIH1, RSAD2, DHX58, ISG15 -> C-terminal domain of RIG-I, and Positive regulation of protein oligomerization
Parp9, SAMD9L, PARP14, ENSCPOP00000031841, DTX3L -> Appr-1-p processing enzyme, and Regulation of NAD+ ADP-ribosyltransferase activity
EIF2AK3, EIF2AK1, IFIT5, EIF2AK4, IFIT1B, IFIT3 -> Eukaryotic translation initiation factor 2alpha kinase activity, and Cellular response to interferon-alpha
RCC1L, NFX1, HERC4, HECTD2, Herc3, Lrrc69 -> Regulator of chromosome condensation (RCC1) repeat, and Repressor of transcription
RNF19B, RNF114, ZC3HAV1, PARP12, N4BP1, KHNYN -> Zc3h12a-like Ribonuclease NYN domain, and WWE domain
BTNL2, RNF183, LOC100734261, TRIM26, ANKRD11 -> Mixed, incl. Cytoskeletal calyx, and Butyrophilin (BTN) family interactions
TTC8, KLHL14, BBS9, BBS7, KLHL8, KLHL18, H0UYD4_CAVPO, TTC13, KLHL42, BBS2, NOLC1, KLHL41, LOC100716676, ARL6, SLC27A2, KLHL17, LZTFL1, KLHL21, LOC100730225, SLC27A3, IPP, KLHL35, KIFC2, LOC100727533, KLHL1, NUB1, KCTD8, KBTBD8, KLHL25, KLHL22, BTBD17, KBTBD4, Ptma, ENC1, KLHL40, LOC100713869, KLHL11, KCTD6, DOCK6, Bbs1, BTBD6, TTC32, ENSCPOP00000021870, NFE2L3, KLHL5, KLHL10, KCTD12, GAN, RHOBTB1, BBS5, KCTD7, KLHL34, KLHL13, RHOBTB2, KLHL4, KLHL26 -> Mixed, incl. Kelch repeat, and BBSome
TTC8, KLHL14, BBS9, BBS7, KLHL18, H0UYD4_CAVPO, TTC13, BBS2, KLHL41, LOC100716676, ARL6, SLC27A2, KLHL17, LZTFL1, SLC27A3, KLHL35, KIFC2, KLHL1, BTBD17, KBTBD4, Ptma, KLHL40, DOCK6, Bbs1, TTC32, ENSCPOP00000021870, NFE2L3, KLHL5, KLHL10, RHOBTB1, BBS5, KLHL13, RHOBTB2, KLHL4, KLHL26 -> BBSome, and Kelch repeat
TTC8, KLHL14, BBS9, BBS7, KLHL18, H0UYD4_CAVPO, BBS2, KLHL41, LOC100716676, ARL6, SLC27A2, KLHL17, LZTFL1, SLC27A3, KLHL35, KIFC2, KLHL1, Ptma, KLHL40, Bbs1, TTC32, ENSCPOP00000021870, NFE2L3, KLHL5, BBS5, KLHL4, KLHL26 -> BBSome, and Kelch repeat
TTC8, KLHL14, BBS9, BBS7, H0UYD4_CAVPO, BBS2, KLHL41, LOC100716676, ARL6, SLC27A2, LZTFL1, SLC27A3, KLHL35, KIFC2, KLHL40, Bbs1, TTC32, ENSCPOP00000021870, KLHL5, BBS5, KLHL4 -> BBSome, and Kelch repeat
TTC8, BBS9, BBS7, H0UYD4_CAVPO, BBS2, KLHL41, LOC100716676, ARL6, SLC27A2, LZTFL1, SLC27A3, KIFC2, KLHL40, Bbs1, ENSCPOP00000021870, BBS5 -> BBSome, and Very long-chain fatty acid-CoA ligase activity
